dopamine degradation in Minicystis rosea
Subsystem of Minicystis-rosea (paromita98/RECONSTRUCTION-OF-GENOME-SCALE-METABOLIC-MODEL), a genome-scale metabolic model of Minicystis rosea. It holds 51 reactions and 10 genes.

1. 2,5-dioxopentanoate:NADP+ 5-oxidoreductase, EC 1.2.1.3, 1.1.1.70
   H2O + NADP + 2,5-Dioxopentanoate ⇌ 2 H+ + 2-Oxoglutarate + NADPH  (cytosol)
   Genes: NZ_CP016211_1_13020387_13018873 or NZ_CP016211_1_14442815_14441388 or NZ_CP016211_1_15517313_15515907 or NZ_CP016211_1_2847230_2848525 or NZ_CP016211_1_6107594_6108952 or NZ_CP016211_1_6728941_6727532
   KEGG R00264; MetaNetX MNXR106443

2. Acetaldehyde:NAD+ oxidoreductase, EC 1.2.1.3, 1.1.1.70
   H2O + NAD + Acetaldehyde → 2 H+ + NADH + Acetate  (cytosol)
   Genes: NZ_CP016211_1_13020387_13018873 or NZ_CP016211_1_15517313_15515907 or NZ_CP016211_1_2847230_2848525 or NZ_CP016211_1_6107594_6108952 or NZ_CP016211_1_6728941_6727532
   KEGG R00710; MetaNetX MNXR95749

3. S-Adenosyl-L-methionine:catechol O-methyltransferase, EC 2.1.1.6
   S-Adenosyl-L-methionine + Catechol ⇌ H+ + S-Adenosyl-homocysteine + Guaiacol  (cytosol)
   KEGG R00827, R07330; MetaNetX MNXR106709

4. S-Adenosyl-L-methionine:catechol O-methyltransferase, EC 2.1.1.6
   S-Adenosyl-L-methionine + Arterenol ⇌ H+ + S-Adenosyl-homocysteine + L-Normetanephrine  (cytosol)
   KEGG R02534; MetaNetX MNXR104267

5. S-Adenosyl-L-methionine:catechol O-methyltransferase, EC 2.1.1.6
   S-Adenosyl-L-methionine + L-Adrenaline ⇌ H+ + S-Adenosyl-homocysteine + L-Metanephrine  (cytosol)
   KEGG R02920; MetaNetX MNXR107826

6. S-Adenosyl-L-methionine:catechol O-methyltransferase, EC 2.1.1.6
   S-Adenosyl-L-methionine + Homoprotocatechuate ⇌ H+ + S-Adenosyl-homocysteine + Homovanillate  (cytosol)
   KEGG R03304; MetaNetX MNXR108084

7. S-Adenosyl-L-methionine:catechol O-methyltransferase, EC 2.1.1.6
   S-Adenosyl-L-methionine + Dopamine ⇌ H+ + S-Adenosyl-homocysteine + 3-Methoxytyramine  (cytosol)
   KEGG R04301; MetaNetX MNXR97752

8. S-adenosyl-L-methionine:2-Hydroxyestrone O-methyltransferase, EC 2.1.1.6
   S-Adenosyl-L-methionine + 2-Hydroxyestrone ⇌ H+ + S-Adenosyl-homocysteine + 2-Methoxyestrone  (cytosol)
   KEGG R04762; MetaNetX MNXR103527

9. rxn03260, EC 2.1.1.6
   S-Adenosyl-L-methionine + 2-OH-Estradiol ⇌ H+ + S-Adenosyl-homocysteine + 2-Methoxyestradiol-17beta  (cytosol)
   KEGG R04764; MetaNetX MNXR103664

10. S-Adenosyl-L-methionine:catechol O-methyltransferase, EC 2.1.1.6
   S-Adenosyl-L-methionine + 3,4-Dihydroxyphenylethyleneglycol ⇌ H+ + S-Adenosyl-homocysteine + 3-Methoxy-4-hydroxyphenylethyleneglycol  (cytosol)
   KEGG R04881; MetaNetX MNXR109187

11. S-Adenosyl-L-methionine:catechol O-methyltransferase, EC 2.1.1.6
   S-Adenosyl-L-methionine + Dihydroxymandelic acid ⇌ H+ + S-Adenosyl-homocysteine + Vanillylmandelic acid  (cytosol)
   KEGG R04887; MetaNetX MNXR109193

12. 3-Methoxy-4-hydroxyphenylglycolaldehyde:NAD+ oxidoreductase, EC 1.2.1.3, 1.1.1.70
   H2O + NAD + 3-Methoxy-4-hydroxyphenylglycolaldehyde ⇌ 2 H+ + NADH + Vanillylmandelic acid  (cytosol)
   Genes: NZ_CP016211_1_13020387_13018873 or NZ_CP016211_1_15517313_15515907 or NZ_CP016211_1_2847230_2848525 or NZ_CP016211_1_6107594_6108952 or NZ_CP016211_1_6728941_6727532
   KEGG R04891; MetaNetX MNXR109196

13. 3-Methoxytyramine:oxygen oxidoreductase (deaminating) (copper-containing), EC 1.4.3.4, 1.4.3.9
   H2O + O2 + 3-Methoxytyramine → H2O2 + NH3 + 3-Methoxy-4-hydroxyphenylacetaldehyde  (cytosol)
   Genes: NZ_CP016211_1_7279936_7278818
   KEGG R04890; MetaNetX MNXR94931

14. L-Metanephrine:oxygen oxidoreductase (deaminating) (flavin-containing), EC 1.4.3.4, 1.4.3.9
   H2O + O2 + L-Metanephrine → H2O2 + Methanamine + 3-Methoxy-4-hydroxyphenylglycolaldehyde  (cytosol)
   Genes: NZ_CP016211_1_7279936_7278818
   KEGG R04894; MetaNetX MNXR109199

15. L-Normetanephrine:oxygen oxidoreductase (deaminating) (copper-containing), EC 1.4.3.4, 1.4.3.9
   H2O + O2 + L-Normetanephrine → H2O2 + NH3 + 3-Methoxy-4-hydroxyphenylglycolaldehyde  (cytosol)
   Genes: NZ_CP016211_1_7279936_7278818
   KEGG R04893; MetaNetX MNXR109198

16. 3-aminopropanal:NAD+ oxidoreductase, EC 1.2.1.3, 1.1.1.70
   2 H+ + NADH + beta-Alanine ⇌ H2O + NAD + 3-Aminopropanal  (cytosol)
   Genes: NZ_CP016211_1_13020387_13018873 or NZ_CP016211_1_14442815_14441388 or NZ_CP016211_1_15517313_15515907 or NZ_CP016211_1_2847230_2848525 or NZ_CP016211_1_6107594_6108952 or NZ_CP016211_1_6728941_6727532
   KEGG R00904; MetaNetX MNXR95748

17. D-Glyceraldehyde:NAD+ oxidoreductase, EC 1.2.1.3, 1.1.1.70
   H2O + NAD + D-Glyceraldehyde → 2 H+ + NADH + Glycerate  (cytosol)
   Genes: NZ_CP016211_1_13020387_13018873 or NZ_CP016211_1_15517313_15515907 or NZ_CP016211_1_2847230_2848525 or NZ_CP016211_1_6107594_6108952 or NZ_CP016211_1_6728941_6727532
   KEGG R01752; MetaNetX MNXR100310

18. 4-Aminobutyraldehyde:NAD+ oxidoreductase, EC 1.2.1.3, 1.1.1.70
   H2O + NADP + 4-Aminobutanal → 2 H+ + NADPH + GABA  (cytosol)
   Genes: NZ_CP016211_1_13020387_13018873 or NZ_CP016211_1_15517313_15515907 or NZ_CP016211_1_2847230_2848525 or NZ_CP016211_1_6107594_6108952 or NZ_CP016211_1_6728941_6727532
   KEGG R01986; MetaNetX MNXR94991

19. Tryptamine:oxygen oxidoreductase(deaminating)(flavin-containing), EC 1.4.3.4, 1.4.3.9
   H2O + O2 + Tryptamine → H2O2 + NH3 + Indoleacetaldehyde  (cytosol)
   Genes: NZ_CP016211_1_7279936_7278818
   KEGG R02173; MetaNetX MNXR104952

20. Indole-3-acetaldehyde:NAD+ oxidoreductase, EC 1.2.1.3, 1.1.1.70
   H2O + NAD + Indoleacetaldehyde ⇌ 2 H+ + NADH + Indoleacetate  (cytosol)
   Genes: NZ_CP016211_1_13020387_13018873 or NZ_CP016211_1_15517313_15515907 or NZ_CP016211_1_2847230_2848525 or NZ_CP016211_1_6107594_6108952 or NZ_CP016211_1_6728941_6727532
   KEGG R02678; MetaNetX MNXR95744

21. Tyramine:oxygen oxidoreductase(deaminating)(flavin-containing), EC 1.4.3.4, 1.4.3.9
   H2O + O2 + Tyramine → H2O2 + NH3 + 4-Hydroxyphenylacetaldehyde  (cytosol)
   Genes: NZ_CP016211_1_7279936_7278818
   KEGG R02382; MetaNetX MNXR104996

22. Aminoacetone:oxygen oxidoreductase(deaminating)(flavin-containing), EC 1.4.3.4, 1.4.3.9
   H2O + O2 + Aminoacetone → H2O2 + NH3 + 2-Oxopropanal  (cytosol)
   Genes: NZ_CP016211_1_7279936_7278818
   KEGG R02529; MetaNetX MNXR95149

23. 4-[(1R)-2-Amino-1-hydroxyethyl]-1,2-benzenediol:oxygen oxidoreductase(deaminating)(flavin-containing), EC 1.4.3.4, 1.4.3.9
   H2O + O2 + Arterenol → H2O2 + NH3 + 3,4-Dihydroxymandelaldehyde  (cytosol)
   Genes: NZ_CP016211_1_7279936_7278818
   KEGG R02532; MetaNetX MNXR94988

24. 3,4-Dihydroxymandelaldehyde:NAD+ oxidoreductase, EC 1.2.1.3, 1.1.1.70
   H2O + NAD + 3,4-Dihydroxymandelaldehyde ⇌ 2 H+ + NADH + Dihydroxymandelic acid  (cytosol)
   Genes: NZ_CP016211_1_13020387_13018873 or NZ_CP016211_1_15517313_15515907 or NZ_CP016211_1_2847230_2848525 or NZ_CP016211_1_6107594_6108952 or NZ_CP016211_1_6728941_6727532
   KEGG R04882; MetaNetX MNXR109188

25. 4-aminobutanal:NAD+ 1-oxidoreductase, EC 1.2.1.3, 1.1.1.70
   H2O + NAD + 4-Aminobutanal → 2 H+ + NADH + GABA  (cytosol)
   Genes: NZ_CP016211_1_13020387_13018873 or NZ_CP016211_1_14442815_14441388 or NZ_CP016211_1_15517313_15515907 or NZ_CP016211_1_2847230_2848525 or NZ_CP016211_1_6107594_6108952 or NZ_CP016211_1_6728941_6727532
   KEGG R02549; MetaNetX MNXR95191

26. Phenethylamine:oxygen oxidoreductase (deaminating), EC 1.4.3.4, 1.4.3.9
   H2O + O2 + Phenethylamine → H2O2 + NH3 + alpha-Tolualdehyde  (cytosol)
   Genes: NZ_CP016211_1_7279936_7278818
   KEGG R02613; MetaNetX MNXR102461

27. 5-Hydroxytryptamine:oxygen oxidoreductase(deaminating)(flavin-containing), EC 1.4.3.4, 1.4.3.9
   H2O + O2 + Serotonin → H2O2 + NH3 + 5-Hydroxyindoleacetaldehyde  (cytosol)
   Genes: NZ_CP016211_1_7279936_7278818
   KEGG R02908; MetaNetX MNXR95082

28. 5-Hydroxyindoleacetaldehyde:NAD+ oxidoreductase, EC 1.2.1.3, 1.1.1.70
   H2O + NAD + 5-Hydroxyindoleacetaldehyde ⇌ 2 H+ + NADH + 5-Hydroxyindoleacetate  (cytosol)
   Genes: NZ_CP016211_1_13020387_13018873 or NZ_CP016211_1_15517313_15515907 or NZ_CP016211_1_2847230_2848525 or NZ_CP016211_1_6107594_6108952 or NZ_CP016211_1_6728941_6727532
   KEGG R04903; MetaNetX MNXR109205

29. 4-[(1R)-1-Hydroxy-2-(methylamino)ethyl]-1,2-benzenediol:oxygen oxidoreductase(deaminating)(flavin-containing), EC 1.4.3.4, 1.4.3.9
   H2O + O2 + L-Adrenaline → H2O2 + Methanamine + 3,4-Dihydroxymandelaldehyde  (cytosol)
   Genes: NZ_CP016211_1_7279936_7278818
   KEGG R02919; MetaNetX MNXR107825

30. 2-Propyn-1-al:NAD+ oxidoreductase, EC 1.2.1.3, 1.1.1.70
   H2O + NAD + 2-Propyn-1-al ⇌ 2 H+ + NADH + Propynoate  (cytosol)
   Genes: NZ_CP016211_1_13020387_13018873 or NZ_CP016211_1_15517313_15515907 or NZ_CP016211_1_2847230_2848525 or NZ_CP016211_1_6107594_6108952 or NZ_CP016211_1_6728941_6727532
   KEGG R02940; MetaNetX MNXR107839

31. D-Glucuronolactone:NAD+ oxidoreductase, EC 1.2.1.3, 1.1.1.70
   2 H2O + NAD + Glucurone → 3 H+ + NADH + D-Glucarate  (cytosol)
   Genes: NZ_CP016211_1_13020387_13018873 or NZ_CP016211_1_15517313_15515907 or NZ_CP016211_1_2847230_2848525 or NZ_CP016211_1_6107594_6108952 or NZ_CP016211_1_6728941_6727532
   KEGG R02957; MetaNetX MNXR95753

32. 4-Trimethylammoniobutanal:NAD+ 1-oxidoreductase, EC 1.2.1.3, 1.1.1.70
   H2O + NAD + 4-Trimethylammoniobutanal ⇌ 2 H+ + NADH + gamma-butyrobetaine  (cytosol)
   Genes: NZ_CP016211_1_13020387_13018873 or NZ_CP016211_1_14442815_14441388 or NZ_CP016211_1_15517310_15515874 or NZ_CP016211_1_2847230_2848525 or NZ_CP016211_1_3995196_3993784 or NZ_CP016211_1_6107579_6108919 or NZ_CP016211_1_6728941_6727532
   KEGG R03283; MetaNetX MNXR108074

33. (S)-Methylmalonate semialdehyde:NAD+ oxidoreductase, EC 1.2.1.3, 1.1.1.70
   H2O + NAD + 3-Oxo-2-methylpropanoate ⇌ 2 H+ + NADH + Methylmalonate  (cytosol)
   Genes: NZ_CP016211_1_13020387_13018873 or NZ_CP016211_1_15517313_15515907 or NZ_CP016211_1_2847230_2848525 or NZ_CP016211_1_6107594_6108952 or NZ_CP016211_1_6728941_6727532

34. N-Acetylputrescine:oxygen oxidoreductase(deaminating)(flavin-containing), EC 1.4.3.4, 1.4.3.9
   H2O + O2 + N-Acetylputrescine → H2O2 + NH3 + N4-Acetylaminobutanal  (cytosol)
   Genes: NZ_CP016211_1_7279936_7278818
   KEGG R04025; MetaNetX MNXR95900

35. N4-Acetylaminobutanal:NAD+ oxidoreductase, EC 1.2.1.3, 1.1.1.70
   H2O + NAD + N4-Acetylaminobutanal ⇌ 2 H+ + NADH + 4-Acetamidobutanoate  (cytosol)
   Genes: NZ_CP016211_1_13020387_13018873 or NZ_CP016211_1_15517313_15515907 or NZ_CP016211_1_2847230_2848525 or NZ_CP016211_1_6107594_6108952 or NZ_CP016211_1_6728941_6727532
   KEGG R05050; MetaNetX MNXR101805

36. Imidazole acetaldehyde:NAD+ oxidoreductase, EC 1.2.1.3, 1.1.1.70
   H2O + NAD + Imidazole acetaldehyde ⇌ 2 H+ + NADH + 4-Imidazoleacetate  (cytosol)
   Genes: NZ_CP016211_1_13020387_13018873 or NZ_CP016211_1_15517313_15515907 or NZ_CP016211_1_2847230_2848525 or NZ_CP016211_1_6107594_6108952 or NZ_CP016211_1_6728941_6727532
   KEGG R04065; MetaNetX MNXR95745

37. 4-(2-Aminoethyl)-1,2-benzenediol:oxygen oxidoreductase(deaminating)(flavin-containing), EC 1.4.3.4, 1.4.3.9
   H2O + O2 + Dopamine → H2O2 + NH3 + Protocatechuatealdehyde  (cytosol)
   Genes: NZ_CP016211_1_7279936_7278818
   KEGG R04300; MetaNetX MNXR94989

38. 3,4-Dihydroxyphenylacetaldehyde:NAD+ oxidoreductase, EC 1.2.1.3, 1.1.1.70
   H2O + NAD + Protocatechuatealdehyde ⇌ 2 H+ + NADH + Homoprotocatechuate  (cytosol)
   Genes: NZ_CP016211_1_13020387_13018873 or NZ_CP016211_1_15517313_15515907 or NZ_CP016211_1_2847230_2848525 or NZ_CP016211_1_6107594_6108952 or NZ_CP016211_1_6728941_6727532
   KEGG R03300; MetaNetX MNXR94831

39. 3alpha,7alpha-Dihydroxy-5beta-cholestan-26-al:NAD+ oxidoreductase, EC 1.2.1.3, 1.1.1.70
   H2O + NAD + 3alpha,7alpha-Dihydroxy-5beta-cholestan-26-al ⇌ 2 H+ + NADH + 3alpha,7alpha-Dihydroxy-5beta-cholestanate  (cytosol)
   Genes: NZ_CP016211_1_13020387_13018873 or NZ_CP016211_1_15517313_15515907 or NZ_CP016211_1_2847230_2848525 or NZ_CP016211_1_6107594_6108952 or NZ_CP016211_1_6728941_6727532
   KEGG R04506; MetaNetX MNXR108934

40. N-Methylhistamine:oxygen oxidoreductase (deaminating) (copper-containing), EC 1.4.3.4, 1.4.3.9
   H2O + O2 + 3-Methylhistamine → H2O2 + NH3 + Methylimidazoleacetaldehyde  (cytosol)
   Genes: NZ_CP016211_1_7279936_7278818
   KEGG R04674; MetaNetX MNXR109037

41. 3-Hydroxykynurenamine:oxygen oxidoreductase(deaminating)(flavin-containing), EC 1.4.3.4, 1.4.3.9
   O2 + 3-Hydroxykynurenamine → H2O2 + NH3 + Quinoline-4,8-diol  (cytosol)
   Genes: NZ_CP016211_1_7279936_7278818
   KEGG R04907; MetaNetX MNXR94907

42. 5-Hydroxykynurenamine:oxygen oxidoreductase(deaminating)(flavin-containing), EC 1.4.3.4, 1.4.3.9
   O2 + 5-Hydroxykynurenamine → H2O2 + NH3 + Quinoline-4,6-diol  (cytosol)
   Genes: NZ_CP016211_1_7279936_7278818

43. Chloroacetaldehyde:NAD+ oxidoreductase, EC 1.2.1.3, 1.1.1.70
   H2O + NAD + 2-Chloroethanal ⇌ 2 H+ + NADH + Chloroacetic acid  (cytosol)
   Genes: NZ_CP016211_1_13020387_13018873 or NZ_CP016211_1_15517313_15515907 or NZ_CP016211_1_2847230_2848525 or NZ_CP016211_1_6107594_6108952 or NZ_CP016211_1_6728941_6727532
   KEGG R05286; MetaNetX MNXR109457

44. Aldehyde:NAD+ oxidoreductase, EC 1.2.1.3, 1.1.1.70
   H2O + NAD + Perillaldehyde ⇌ 2 H+ + NADH + Perillic acid  (cytosol)
   Genes: NZ_CP016211_1_13020387_13018873 or NZ_CP016211_1_15517313_15515907 or NZ_CP016211_1_2847230_2848525 or NZ_CP016211_1_6107594_6108952 or NZ_CP016211_1_6728941_6727532
   KEGG R06366; MetaNetX MNXR110183

45. 3'-Phosphoadenylylsulfate:phenol sulfotransferase, EC 2.8.2.1
   3-phosphoadenylylsulfate + Phenol → H+ + Adenosine 3-5-bisphosphate + Arylsulfate  (cytosol)
   KEGG R01242; MetaNetX MNXR106881

46. 1-octanal dehydrogenase (NAD+), EC 1.2.1.3, 1.1.1.70
   H2O + NAD + octanal ⇌ 2 H+ + NADH + octanoate  (cytosol)
   Genes: NZ_CP016211_1_13020387_13018873 or NZ_CP016211_1_15517313_15515907 or NZ_CP016211_1_2847230_2848525 or NZ_CP016211_1_6107594_6108952 or NZ_CP016211_1_6728941_6727532
   MetaNetX MNXR95760

47. fatty aldehyde dehydrogenase, EC 1.2.1.3, 1.1.1.70
   H2O + NAD + 1-Octanal ⇌ 2 H+ + NADH + octanoate  (cytosol)
   Genes: NZ_CP016211_1_13020387_13018873 or NZ_CP016211_1_15517313_15515907 or NZ_CP016211_1_2847230_2848525 or NZ_CP016211_1_6107594_6108952 or NZ_CP016211_1_6728941_6727532

48. didemethylcitalopram:oxygen oxidoreductase(deaminating)(flavin-containing), EC 1.4.3.4, 1.4.3.9
   H2O + O2 + Didemethylcitalopram → H2O2 + NH3 + Citalopram aldehyde  (cytosol)
   Genes: NZ_CP016211_1_7279936_7278818
   KEGG R08348; MetaNetX MNXR97217

49. Citalopram:oxygen oxidoreductase(deaminating)(flavin-containing), EC 1.4.3.4, 1.4.3.9
   H2O + O2 + Citalopram → H2O2 + Citalopram aldehyde + (CH3)2NH  (cytosol)
   Genes: NZ_CP016211_1_7279936_7278818
   KEGG R08346; MetaNetX MNXR111897

50. Demethylcitalopram:oxygen oxidoreductase(deaminating)(flavin-containing), EC 1.4.3.4, 1.4.3.9
   H2O + O2 + Demethylcitalopram → H2O2 + Methanamine + Citalopram aldehyde  (cytosol)
   Genes: NZ_CP016211_1_7279936_7278818
   KEGG R08347; MetaNetX MNXR111898

51. 3-Butyn-1-al:NAD+ oxidoreductase, EC 1.2.1.3, 1.1.1.70
   H2O + NAD + 3-Butyn-1-al ⇌ 2 H+ + NADH + 3-Butynoate  (cytosol)
   Genes: NZ_CP016211_1_13020387_13018873 or NZ_CP016211_1_15517313_15515907 or NZ_CP016211_1_2847230_2848525 or NZ_CP016211_1_6107594_6108952 or NZ_CP016211_1_6728941_6727532